Organism: Leptotrichia buccalis C-1013-b DSM 1135, genome GCF_000023905.1 (Fusobacteriota); 9 of 12 orthologous groups of one pathway present.

- ArgJ, Glutamate N-acetyltransferase (ornithine transacetylase) (COG1364; EC 2.3.1.1;EC 2.3.1.35): LEBU_RS03210 (WP_015768890.1, 410 aa)
- ArgB, N-acetylglutamate kinase (COG0548; EC 2.7.2.8): LEBU_RS03215 (WP_015768891.1, 296 aa)
- ArgC, N-acetyl-gamma-glutamylphosphate reductase (COG0002; EC 1.2.1.38): LEBU_RS03205 (WP_015768889.1, 349 aa)
- ArgD, Acetylornithine aminotransferase (COG4992; EC 2.6.1.11;EC 2.6.1.17): LEBU_RS03220 (WP_015768892.1, 395 aa)
- CarA, Carbamoylphosphate synthase small subunit (COG0505; EC 6.3.5.5): LEBU_RS07970 (WP_015769828.1, 363 aa)
- CarB, Carbamoylphosphate synthase large subunit (COG0458; EC 6.3.5.5): LEBU_RS07975 (WP_015769829.1, 1061 aa)
- ArgF, Ornithine carbamoyltransferase (COG0078; EC 2.1.3.3): LEBU_RS03230 (WP_015768894.1, 329 aa)
- ArgG, Argininosuccinate synthase (COG0137; EC 6.3.4.5): LEBU_RS02110 (WP_012806514.1, 400 aa)
- ArgH, Argininosuccinate lyase (COG0165; EC 4.3.2.1): LEBU_RS05865 (WP_015769420.1, 461 aa)
Not found in this genome: ArgA (COG1246), ArgD (COG0160), ArgE (COG0624)

Pathway or system: Arginine biosynthesis.
